# Arachidonic acid metabolism - Daphnia pulicaria
KEGG pathway dpz00590
Organism: Daphnia pulicaria (Eukaryotes > Animals > other Arthropods > Crustaceans)
Genes are placed on KEGG's reference pathway by orthology. The organism may not use every step.
Class: Metabolism > Lipid metabolism

[Reactions]
* Phosphatidylcholine <=> Arachidonate. Phosphatidylcholine + H2O <=> 1-Acyl-sn-glycero-3-phosphocholine + Arachidonate (R01317, EC 3.1.1.4). Catalysed by secretory phospholipase A2: 124341311, 124344232, 124349908, 124350797, 124350799, 124337145, 124335835; calcium-independent phospholipase A2: iPLA2-VIA (124340421).
* Arachidonate => Prostaglandin G2. Arachidonate + 2 Oxygen <=> Prostaglandin G2 (R01590, EC 1.14.99.1). Catalysed by prostaglandin-endoperoxide synthase 2: 124350567.
* Prostaglandin G2 => Prostaglandin H2. Prostaglandin H2 + Acceptor + H2O <=> Prostaglandin G2 + Reduced acceptor (R00073, EC 1.14.99.1). Catalysed by prostaglandin-endoperoxide synthase 2: 124350567.
* Prostaglandin H2 <=> Prostaglandin E2 (R02265, EC 5.3.99.3). Catalysed by microsomal prostaglandin-E synthase 2: Su(P) (124327646); cytosolic prostaglandin-E synthase: p23 (124342873).
* (5Z,13E)-11alpha-Hydroxy-9,15-dioxoprost-5,13-dienoate => (5Z)-11alpha-Hydroxy-9,15-dioxoprostanoate. (5Z)-11alpha-Hydroxy-9,15-dioxoprostanoate + NAD+ <=> (5Z,13E)-11alpha-Hydroxy-9,15-dioxoprost-5,13-dienoate + NADH + H+ (R04556, EC 1.3.1.48). Catalysed by prostaglandin reductase 1: 124315392, 124315445.
* (5Z,13E)-11alpha-Hydroxy-9,15-dioxoprost-5,13-dienoate => (5Z)-11alpha-Hydroxy-9,15-dioxoprostanoate. (5Z)-11alpha-Hydroxy-9,15-dioxoprostanoate + NADP+ <=> (5Z,13E)-11alpha-Hydroxy-9,15-dioxoprost-5,13-dienoate + NADPH + H+ (R04557, EC 1.3.1.48). Catalysed by prostaglandin reductase 1: 124315392, 124315445.
* Prostaglandin E2 => Prostaglandin F2alpha. Prostaglandin F2alpha + NADP+ <=> Prostaglandin E2 + NADPH + H+ (R02581, EC 1.1.1.184, 1.1.1.189). Catalysed by carbonyl reductase 1: 124314469; carbonyl reductase 3: 124337115, 124337647, 124338670.
* Prostaglandin H2 <=> Prostaglandin D2 (R02266, EC 5.3.99.2). Catalysed by prostaglandin-H2 D-isomerase / glutathione transferase: 124314821, 124316540, 124336466, 124336468, 124336469, 124320424, 124336462, 124336464.
* Prostaglandin H2 => Prostaglandin F2alpha. Thioredoxin + Prostaglandin H2 <=> Thioredoxin disulfide + Prostaglandin F2alpha (R09506, EC 1.11.1.20). Catalysed by prostamide/prostaglandin F2alpha synthase: 124340562.
* 15(S)-HPETE => (15S)-15-Hydroxy-5,8,11-cis-13-trans-eicosatetraenoate. 2 Glutathione + 15(S)-HPETE <=> Glutathione disulfide + (15S)-15-Hydroxy-5,8,11-cis-13-trans-eicosatetraenoate + H2O (R07035, EC 1.11.1.12). Catalysed by phospholipid-hydroperoxide glutathione peroxidase: 124340674, 124340676.
* Leukotriene A4 => Leukotriene B4. Leukotriene A4 + H2O <=> Leukotriene B4 (R03057, EC 3.3.2.6). Catalysed by leukotriene-A4 hydrolase: 124316206, 124327067.
* Leukotriene B4 => 12-Keto-leukotriene B4. Leukotriene B4 + NAD+ <=> 12-Keto-leukotriene B4 + H+ + NADH (R03863, EC 1.3.1.48). Catalysed by prostaglandin reductase 1: 124315392, 124315445.
* Leukotriene B4 => 12-Keto-leukotriene B4. Leukotriene B4 + NADP+ <=> 12-Keto-leukotriene B4 + H+ + NADPH (R03864, EC 1.3.1.48). Catalysed by prostaglandin reductase 1: 124315392, 124315445.
* Leukotriene C4 => Leukotriene D4. Leukotriene C4 + H2O <=> Leukotriene D4 + L-Glutamate (R09875, EC 3.4.19.14). Catalysed by gamma-glutamyltranspeptidase / glutathione hydrolase / leukotriene-C4 hydrolase: 124321024, 124321025, 124321026, 124327118, 124351324, 124333913, 124334022.
* 5(S)-HPETE => 5(S)-HETE. 2 Glutathione + 5(S)-HPETE <=> Glutathione disulfide + 5(S)-HETE + H2O (R07034, EC 1.11.1.12). Catalysed by phospholipid-hydroperoxide glutathione peroxidase: 124340674, 124340676.
* 12(S)-HPETE => 12(S)-HETE. 2 Glutathione + 12(S)-HPETE <=> Glutathione disulfide + 12(S)-HETE + H2O (R13043, EC 1.11.1.12). Catalysed by phospholipid-hydroperoxide glutathione peroxidase: 124340674, 124340676.
